One subsystem of Gut microbiome atlas model msp_0628, a genome-scale metabolic model of Muribaculaceae bacterium sp1 (metagenomic species pangenome msp_0628): 7 reactions.
The model file names no subsystems; reactions are grouped by the subsystem or pathway that their identifiers have in BiGG, VMH, KEGG or MetaCyc, so a group may be only a fragment of its pathway.

- NADP + Isocitrate => NADPH + CO2 + 2-Oxoglutarate in the cytosol. Isocitrate:NADP+ oxidoreductase (decarboxylating) (EC 1.1.1.42), no gene assigned.
- H2O + GSH <=> L-Glutamate + Cys-Gly in the cytosol. glutathione hydralase (periplasmic) (EC 2.3.2.2, 3.4.11.4), no gene assigned.
- H2O + Cys-Gly <=> Glycine + L-Cysteine in the cytosol. membrane alanyl aminopeptidase (EC 3.4.11.2, 3.4.11.1, 3.4.11.23, 3.4.13.3), no gene assigned.
- gamma-Glutamylcysteine => L-Cysteine + 5-Oxoproline in the cytosol. (5-L-Glutamyl)-L-amino-acid 5-glutamyltransferase (cyclizing) (EC 2.3.2.4), no gene assigned.
- (5-L-Glutamyl)-L-amino acid => 5-Oxoproline + L-Amino acid in the cytosol. (5-L-Glutamyl)-L-amino-acid 5-glutamyltransferase (cyclizing) (EC 2.3.2.4), no gene assigned.
- H2O + 2'-Deoxyribonucleoside diphosphate + Tryparedoxin disulfide => 2 H+ + Ribonucleoside diphosphate + Tryparedoxin in the cytosol. 2'-deoxyribonucleoside-diphosphate:tryparedoxin-disulfide (EC 1.17.4.1), no gene assigned.
- TSH + Ribonucleoside diphosphate => H2O + TSST + 2'-Deoxyribonucleoside diphosphate in the cytosol. 2'-deoxyribonucleoside-diphosphate:trypanothione-disulfide (EC 1.17.4.1), no gene assigned.

Subsystem: Glutathione metabolism